A KEGG organism pathway
Organism: Microbacterium resistens (Prokaryotes > Bacteria > Actinomycetota > Microbacterium)
The steps and any description are KEGG's general ones. This genome's genes are matched to them by orthology.

Genes:
* K8F61_01615: Ku protein [K10979]
* K8F61_01610: ATP-dependent DNA ligase [K01971; EC 6.5.1.1]

This pathway is Non-homologous end-joining - Microbacterium resistens.
KEGG pathway mrn03450
Class: Genetic Information Processing > Replication and repair

Nonhomologous end joining (NHEJ) eliminates DNA double-strand breaks (DSBs) by direct ligation. NHEJ involves binding of the KU heterodimer to double-stranded DNA ends, recruitment of DNA-PKcs (MRX complex in yeast), processing of ends, and recruitment of the DNA ligase IV (LIG4)-XRCC4 complex, which brings about ligation. A recent study shows that bacteria accomplish NHEJ using just two proteins (Ku and DNA ligase), whereas eukaryotes require many factors. NHEJ repairs DSBs at all stages of the cell cycle, bringing about the ligation of two DNA DSBs without the need for sequence homology, and so is error-prone.
